mTOR signaling pathway - Megalobrama amblycephala (Wuchang bream)
KEGG pathway mamb04150
Organism: Megalobrama amblycephala (Wuchang bream) (Eukaryotes > Animals > Fishes > Cypriniformes)
Genes are placed on KEGG's reference pathway by orthology. The organism may not use every step.
Class: Environmental Information Processing > Signal transduction

## Interactions and regulation (reference wiring, genes placed by orthology)
- L-Leucine inhibits sesn2.
- sesn2 inhibits mios group (mios, seh1l, wdr24, wdr59, sec13, 125243714 [SEH1], 125258229 [WDR24]).
- mios group inhibits depdc5/nprl2/nprl3.
- depdc5/nprl2/nprl3 inhibits rraga.
- rraga binds rragca/rragd/rragcb.
- L-Arginine inhibits castor1.
- castor1 inhibits mios group.
- castor1 binds castor2.
- slc7a5 binds slc3a2b/125265541 [SLC3A2]/125265542 [SLC3A2].
- AMP activates prkaa1/prkaa2.
- prkaa1/prkaa2 activates the complex of tsc1b/tsc1a/tsc2 + tbc1d7 by phosphorylation.
- prkaa1/prkaa2 inhibits mtor by phosphorylation.
- The complex of tsc1b/tsc1a/tsc2 + tbc1d7 inhibits rheb/rhebl1.
- rheb/rhebl1 activates mtor.
- mtor binds mlst8, telo2, rptor and tti1.
- mtor activates clip1b/clip1a, grb10b/grb10a, lpin2 group (lpin2, lpin1a, lpin1b, zgc:123305) and rps6kb1b/rps6kb1a by phosphorylation.
- mtor inhibits ulk1b/ulk1a/ulk2 and eif4ebp1 by phosphorylation.
- telo2 binds tti1.
- eif4ebp1 inhibits eif4e2 group (eif4e2, eif4ea, eif4e2rs1, eif4e1b, eif4eb, eif4e1c).
- rps6kb1b/rps6kb1a activates eif4ba/eif4bb and rps6 by phosphorylation.
- The complex of stk11 + strada/stradb + cab39/cab39l1/cab39l activates prkaa1/prkaa2 by phosphorylation.
- slc38a9 activates lamtor1 group (lamtor1, lamtor2, lamtor3, lamtor4, lamtor5).
- lamtor1 group activates the complex of rraga + rragca/rragd/rragcb.
- The complex of rraga + rragca/rragd/rragcb activates mtor.
- atp6v1ab group (atp6v1ab, atp6v1aa, atp6v1b2b, atp6v1b2a, atp6v1c1a, atp6v1c2, atp6v1c1b, atp6v1d, atp6v1e1b, atp6v1e1a, atp6v1f, atp6v1g1, atp6v1h) activates lamtor1 group.
- fnip1/fnip2 binds flcn.
- The complex of flcn + fnip1/fnip2 activates the complex of rraga + rragca/rragd/rragcb.
- skp2 inhibits rraga by ubiquitination.
- rnf152 inhibits rraga by ubiquitination.
- wnt1 group (wnt1, wnt2, wnt2ba, wnt2bb, wnt3, wnt3a, wnt4b, wnt4, wnt5b, wnt5a, wnt6b, wnt6a, wnt7ba, wnt7ab, wnt7bb, wnt7aa, wnt8a, wnt8b, wnt9a, wnt9b, wnt10b, wnt10a, wnt11, wnt11f2, wnt16, 125259491 [WNT8]) activates the complex of fzd1 group (fzd1, fzd7a, fzd7b, fzd2, fzd3b, fzd3a, fzd4, fzd8b, fzd8a, fzd5, fzd9b, fzd9a, fzd10, 125243351 [FZD6], 125278659 [FZD6]) + lrp6/lrp5.
- The complex of fzd1 group + lrp6/lrp5 activates dvl3a group (dvl3a, dvl1b, dvl1a, dvl2, 125254118 [DVL]).
- dvl3a group inhibits gsk3ba/gsk3bb.
- gsk3ba/gsk3bb activates the complex of tsc1b/tsc1a/tsc2 + tbc1d7 by phosphorylation.
- tnfa activates tnfrsf1a.
- tnfrsf1a activates ikbkb.
- ikbkb inhibits the complex of tsc1b/tsc1a/tsc2 + tbc1d7 by phosphorylation.
- fzd1 group binds lrp6/lrp5.
- ddit4 activates the complex of tsc1b/tsc1a/tsc2 + tbc1d7.
- deptor/si:dkeyp-97e7.9 inhibits mtor.
- ptenb/ptena inhibits Phosphatidylinositol-3,4,5-trisphosphate by phosphorylation.
- Phosphatidylinositol-3,4,5-trisphosphate activates pdpk1b/pdpk1a.
- pdpk1b/pdpk1a activates akt2 group (akt2, akt2l, akt1, akt3b, akt3a, 125278141 [AKT]) by phosphorylation.
- akt2 group activates chuk.
- akt2 group inhibits akt1s1 and the complex of tsc1b/tsc1a/tsc2 + tbc1d7 by phosphorylation.
- akt1s1 inhibits rptor and mtor.
- chuk activates mtor by phosphorylation.
- mtor binds rictorb/rictora.
- mtor activates rhoac group (rhoac, rhoca, rhocb, rhoab, rhoaa, 125263141 [RHOA]), prkcab group (prkcab, prkcaa, prkcbb, prkcba, prkcg) and sgk2b/sgk1/si:ch211-195b13.1 by phosphorylation.
- rictorb/rictora binds mapkap1 and prr5b group (prr5b, prr5l, prr5a, 125265142 [PRR5]).
- igf1 group (igf1, insb, ins, 125277562 [INS]) activates igf1ra group (igf1ra, igf1rb, insra, insrb).
- igf1ra group activates grb2b/grb2a and irs1.
- grb2b/grb2a activates sos1/sos2.
- sos1/sos2 activates hrasa group (hrasa, hrasb, kras, nras, zgc:55558).
- hrasa group activates braf/raf1b/raf1a.
- braf/raf1b/raf1a activates map2k1/map2k2b/map2k2a by phosphorylation.
- map2k1/map2k2b/map2k2a activates mapk1/mapk3 by phosphorylation.
- mapk1/mapk3 activates rps6ka3b group (rps6ka3b, rps6kal, rps6ka3a, rps6ka1, rps6ka2) by phosphorylation.
- mapk1/mapk3 inhibits the complex of tsc1b/tsc1a/tsc2 + tbc1d7 by phosphorylation.
- rps6ka3b group inhibits the complex of tsc1b/tsc1a/tsc2 + tbc1d7 by phosphorylation.
- irs1 activates pik3cb group (pik3cb, pik3ca, pik3cd, pik3r3a, pik3r2, pik3r1, pik3r3b, zgc:158659) by phosphorylation.
- pik3cb group activates Phosphatidylinositol-3,4,5-trisphosphate.
- pik3cb group activates mtor by phosphorylation.
- grb10b/grb10a inhibits igf1ra group.
- rps6kb1b/rps6kb1a inhibits irs1 by phosphorylation.

## Genes
- wnt2 (125254485): protein Wnt-2 [K00182]
- wnt2ba (125273522): wingless-type MMTV integration site family, member 2Ba [K00182]
- wnt2bb (125280138): wingless-type MMTV integration site family, member 2Bb isoform X1 [K00182]
- wnt3 (125255725): proto-oncogene Wnt-3 [K00312]
- wnt3a (125261241): protein Wnt-3a [K00312]
- wnt4b (125243436): wingless-type MMTV integration site family, member 4b [K00408]
- wnt4 (125256913): protein Wnt-4a [K00408]
- wnt5b (125244578): protein Wnt-5b isoform X1 [K00444]
- wnt5a (125280531): protein Wnt-5a [K00444]
- wnt6b (125270047): protein Wnt-6 [K00445]
- wnt6a (125274299): protein Wnt-6 isoform X1 [K00445]
- wnt7ba (125244704): protein Wnt-7b isoform X1 [K00572]
- wnt7ab (125245007): protein Wnt-7a [K00572]
- wnt7bb (125247449): protein Wnt-7b isoform X1 [K00572]
- wnt7aa (125256438): wingless-type MMTV integration site family, member 7Aa [K00572]
- wnt8a (125259290): protein Wnt-8a ORF1 [K00714]
- 125259491: protein Wnt-8a ORF2 [K00714]
- wnt8b (125277011): protein Wnt-8b [K00714]
- pik3cb (125248809): phosphatidylinositol 4,5-bisphosphate 3-kinase catalytic subunit beta isoform isoform X1 [K00922; EC 2.7.1.153]
- pik3ca (125256148): phosphatidylinositol 4,5-bisphosphate 3-kinase catalytic subunit alpha isoform [K00922; EC 2.7.1.153]
- zgc:158659 (125259868): phosphatidylinositol 4,5-bisphosphate 3-kinase catalytic subunit alpha isoform [K00922; EC 2.7.1.153]
- pik3cd (125259888): phosphatidylinositol 4,5-bisphosphate 3-kinase catalytic subunit delta isoform [K00922; EC 2.7.1.153]
- wnt9a (125264265): protein Wnt-9a [K01064]
- wnt9b (125272011): protein Wnt-9b isoform X1 [K01064]
- ptenb (125255050): phosphatidylinositol 3,4,5-trisphosphate 3-phosphatase and dual-specificity protein phosphatase PTEN isoform X1 [K01110; EC 3.1.3.16, 3.1.3.48, 3.1.3.67]
- ptena (125268753): phosphatase and tensin homolog A isoform X1 [K01110; EC 3.1.3.16, 3.1.3.48, 3.1.3.67]
- wnt10b (125260826): protein Wnt-10b [K01357]
- wnt10a (125270048): protein Wnt-10a isoform X1 [K01357]
- wnt11 (125262197): protein Wnt-11 [K01384]
- wnt11f2 (125266061): protein Wnt-11 [K01384]
- wnt16 (125245774): protein Wnt-16 [K01558]
- atp6v1h (125250042): V-type H+-transporting ATPase subunit H [K02144]
- atp6v1ab (125257539): V-type proton ATPase catalytic subunit A [K02145; EC 7.1.2.2]
- atp6v1aa (125266619): ATPase H+ transporting V1 subunit Aa [K02145; EC 7.1.2.2]
- atp6v1b2b (125259070): V-type H+-transporting ATPase subunit B [K02147]
- atp6v1b2a (125268792): V-type H+-transporting ATPase subunit B [K02147]
- atp6v1c1a (125243643): V-type H+-transporting ATPase subunit C [K02148]
- atp6v1c2 (125268258): V-type H+-transporting ATPase subunit C [K02148]
- atp6v1c1b (125274875): V-type H+-transporting ATPase subunit C [K02148]
- atp6v1d (125278534): V-type H+-transporting ATPase subunit D [K02149]
- atp6v1e1b (125244659): V-type H+-transporting ATPase subunit E [K02150]
- atp6v1e1a (125247075): V-type H+-transporting ATPase subunit E [K02150]
- atp6v1f (125245767): V-type H+-transporting ATPase subunit F [K02151]
- atp6v1g1 (125267925): V-type H+-transporting ATPase subunit G [K02152]
- fzd2 (125276809): frizzled-2 [K02235]
- fzd3b (125268655): frizzled-3b isoform X1 [K02329]
- fzd3a (125278239): frizzled-3a isoform X1 [K02329]
- dvl3a (125250656): segment polarity protein dishevelled homolog DVL-3a [K02353]
- 125254118: segment polarity protein dishevelled homolog DVL-3 [K02353]
- dvl1b (125256971): segment polarity protein dishevelled homolog DVL-1b isoform X1 [K02353]
- dvl1a (125259642): segment polarity protein dishevelled homolog DVL-1 isoform X1 [K02353]
- dvl2 (125265527): segment polarity protein dishevelled homolog DVL-2 isoform X1 [K02353]
- fzd4 (125248200): frizzled-4 [K02354]
- fzd8b (125250011): frizzled-8b [K02375]
- fzd8a (125258150): LOW QUALITY PROTEIN: frizzled-8a [K02375]
- fzd5 (125270265): frizzled-5 [K02375]
- 125243351: frizzled-6-like [K02376]
- 125278659: frizzled-6-like [K02376]
- fzd1 (125244027): frizzled-1 [K02432]
- fzd7a (125270086): frizzled-7a [K02432]
- fzd7b (125274408): frizzled-7b [K02432]
- pik3r3a (125250270): phosphoinositide-3-kinase, regulatory subunit 3a (gamma) [K02649]
- pik3r2 (125250735): phosphatidylinositol 3-kinase regulatory subunit beta [K02649]
- pik3r1 (125267879): phosphatidylinositol 3-kinase regulatory subunit alpha isoform X1 [K02649]
- pik3r3b (125273996): phosphoinositide-3-kinase, regulatory subunit 3b (gamma) isoform X1 [K02649]
- prkcab (125268438): protein kinase C alpha type isoform X1 [K02677; EC 2.7.11.13]
- prkcaa (125274046): protein kinase C, alpha, a isoform X1 [K02677; EC 2.7.11.13]
- hrasa (125247376): HRas proto-oncogene, GTPase a [K02833]
- hrasb (125265127): HRas proto-oncogene, GTPase b [K02833]
- fzd9b (125254565): frizzled-9b [K02842]
- fzd9a (125267905): frizzled-9 [K02842]
- fzd10 (125280132): frizzled-10 [K02842]
- rps6 (125272030): 40S ribosomal protein S6 [K02991]
- lrp6 (125245406): low-density lipoprotein receptor-related protein 6 [K03068]
- lrp5 (125248040): LOW QUALITY PROTEIN: low-density lipoprotein receptor-related protein 5 [K03068]
- gsk3ba (125269959): glycogen synthase kinase-3 beta isoform X1 [K03083; EC 2.7.11.26]
- gsk3bb (125271949): glycogen synthase kinase 3 beta, genome duplicate b [K03083; EC 2.7.11.26]
- sos1 (125274479): son of sevenless homolog 1 isoform X1 [K03099]
- sos2 (125277302): son of sevenless homolog 2 [K03099]
- tnfa (125274751): tumor necrosis factor a (TNF superfamily, member 2) [K03156]
- tnfrsf1a (125244232): tumor necrosis factor receptor superfamily member 1A [K03158]
- wnt1 (125260827): protein Wnt-1 [K03209]
- eif4ba (125259852): translation initiation factor 4B [K03258]
- eif4bb (125273695): translation initiation factor 4B [K03258]
- eif4e2 (125250709): eukaryotic translation initiation factor 4E type 2 isoform X1 [K03259]
- eif4ea (125258921): eukaryotic translation initiation factor 4E-1A isoform X1 [K03259]
- eif4e2rs1 (125260565): eukaryotic translation initiation factor 4E family member 2 related sequence 1 [K03259]
- eif4e1b (125267781): eukaryotic translation initiation factor 4E-1B isoform X1 [K03259]
- eif4eb (125276545): eukaryotic translation initiation factor 4eb isoform X1 [K03259]
- eif4e1c (125276626): eukaryotic translation initiation factor 4E family member 1c [K03259]
- skp2 (125253496): S-phase kinase-associated protein 2 isoform X1 [K03875]
- grb2b (125250125): growth factor receptor-bound protein 2b [K04364]
- grb2a (125273837): growth factor receptor-bound protein 2a [K04364]
- braf (125246121): serine/threonine-protein kinase B-raf isoform X1 [K04365; EC 2.7.11.1]
- raf1b (125256524): RAF proto-oncogene serine/threonine-protein kinase isoform X1 [K04366; EC 2.7.11.1]
- raf1a (125259699): LOW QUALITY PROTEIN: raf-1 proto-oncogene, serine/threonine kinase a [K04366; EC 2.7.11.1]
- map2k1 (125253954): LOW QUALITY PROTEIN: dual specificity mitogen-activated protein kinase kinase 1 [K04368; EC 2.7.12.2]
- map2k2b (125250873): dual specificity mitogen-activated protein kinase kinase 2b [K04369; EC 2.7.12.2]
- map2k2a (125263787): dual specificity mitogen-activated protein kinase kinase 2a [K04369; EC 2.7.12.2]
- lamtor3 (125276554): ragulator complex protein LAMTOR3 [K04370]
- mapk1 (125267337): mitogen-activated protein kinase 1 isoform X1 [K04371; EC 2.7.11.24]
- mapk3 (125275450): mitogen-activated protein kinase 3 [K04371; EC 2.7.11.24]
- rps6ka3b (125257578): ribosomal protein S6 kinase alpha-3 isoform X1 [K04373; EC 2.7.11.1]
- rps6kal (125261084): ribosomal protein S6 kinase alpha-6 isoform X1 [K04373; EC 2.7.11.1]
- rps6ka3a (125266612): ribosomal protein S6 kinase alpha-1 [K04373; EC 2.7.11.1]
- rps6ka1 (125269144): ribosomal protein S6 kinase alpha-1 isoform X1 [K04373; EC 2.7.11.1]
- rps6ka2 (125277432): ribosomal protein S6 kinase alpha-2 isoform X1 [K04373; EC 2.7.11.1]
- akt2 (125253756): RAC-beta serine/threonine-protein kinase [K04456; EC 2.7.11.1]
- akt2l (125262568): v-akt murine thymoma viral oncogene homolog 2, like [K04456; EC 2.7.11.1]
- akt1 (125269260): RAC-alpha serine/threonine-protein kinase [K04456; EC 2.7.11.1]
- akt3b (125271808): RAC-gamma serine/threonine-protein kinase [K04456; EC 2.7.11.1]
- akt3a (125276757): RAC-gamma serine/threonine-protein kinase [K04456; EC 2.7.11.1]
- 125278141: RAC-alpha serine/threonine-protein kinase [K04456; EC 2.7.11.1]
- chuk (125276913): inhibitor of nuclear factor kappa-B kinase subunit alpha [K04467; EC 2.7.11.10]
- rhoac (125260998): rho-related GTP-binding protein RhoA-C [K04513]
- 125263141: rho-related GTP-binding protein RhoA-B-like [K04513]
- rhoca (125273530): ras homolog family member Ca [K04513]
- rhocb (125279763): rho-related GTP-binding protein RhoA-D [K04513]
- rhoab (125279867): rho-related GTP-binding protein RhoA-B [K04513]
- rhoaa (125280712): rho-related GTP-binding protein RhoA-A [K04513]
- insb (125259323): LOW QUALITY PROTEIN: preproinsulin b [K04526]
- ins (125266058): insulin [K04526]
- 125277562: insulin [K04526]
- insra (125251149): insulin receptor a [K04527; EC 2.7.10.1]
- insrb (125263650): insulin receptor b [K04527; EC 2.7.10.1]
- rps6kb1b (125248497): ribosomal protein S6 kinase beta-1 [K04688; EC 2.7.11.1]
- rps6kb1a (125262736): ribosomal protein S6 kinase beta-1 isoform X1 [K04688; EC 2.7.11.1]
- igf1ra (125253737): insulin-like growth factor 1a receptor isoform X1 [K05087; EC 2.7.10.1]
- igf1rb (125264449): insulin-like growth factor 1b receptor isoform X1 [K05087; EC 2.7.10.1]
- igf1 (125245042): insulin-like growth factor I isoform X1 [K05459]
- pdpk1b (125257763): 3-phosphoinositide-dependent protein kinase 1 isoform X1 [K06276; EC 2.7.11.1]
- pdpk1a (125270192): 3-phosphoinositide-dependent protein kinase 1a [K06276; EC 2.7.11.1]
- slc3a2b (125253544): solute carrier family 3, member 2 [K06519]
- 125265541: solute carrier family 3, member 2 [K06519]
- 125265542: solute carrier family 3, member 2 [K06519]
- prkaa1 (125267131): 5'-AMP-activated protein kinase catalytic subunit alpha-1 [K07198; EC 2.7.11.31]
- prkaa2 (125279103): 5'-AMP-activated protein kinase catalytic subunit alpha-2 [K07198; EC 2.7.11.31]
- mtor (125280262): serine/threonine-protein kinase mTOR isoform X1 [K07203; EC 2.7.11.1]
- rptor (125261534): regulatory-associated protein of mTOR [K07204]
- eif4ebp1 (125252124): eukaryotic translation initiation factor 4E-binding protein 1 [K07205]
- tsc1b (125252238): TSC complex subunit 1b isoform X1 [K07206]
- tsc1a (125266734): TSC complex subunit 1a isoform X1 [K07206]
- tsc2 (125271746): tuberin isoform X1 [K07207]
- rheb (125258173): GTP-binding protein Rheb [K07208]
- rhebl1 (125278119): ras homolog, mTORC1 binding like 1 [K07208]
- ikbkb (125279685): inhibitor of nuclear factor kappa-B kinase subunit beta [K07209; EC 2.7.11.10]
- stk11 (125250627): serine/threonine-protein kinase STK11 [K07298; EC 2.7.11.1]
- kras (125246538): GTPase KRas isoform X1 [K07827]
- zgc:55558 (125279450): GTPase KRas [K07827]
- nras (125279259): GTPase NRas [K07828]
- mlst8 (125255693): target of rapamycin complex subunit lst8 [K08266]
- rictorb (125252791): rapamycin-insensitive companion of mTOR isoform X1 [K08267]
- rictora (125267257): rapamycin-insensitive companion of mTOR isoform X1 [K08267]
- ulk2 (125248924): LOW QUALITY PROTEIN: serine/threonine-protein kinase ULK2 [K08269; EC 2.7.11.1]
- ddit4 (125255682): DNA-damage-inducible transcript 4 [K08270]
- strada (125276954): STE20-related kinase adapter protein alpha isoform X1 [K08271]
- cab39 (125248817): calcium binding protein 39 [K08272]
- cab39l1 (125259482): calcium binding protein 39 [K08272]
- cab39l (125271990): calcium binding protein 39 [K08272]
- flcn (125243110): folliculin [K09594]
- clip1b (125262427): CAP-Gly domain-containing linker protein 1 isoform X1 [K10421]
- clip1a (125267760): CAP-Gly domain-containing linker protein 1 isoform X1 [K10421]
- telo2 (125258153): telomere length regulation protein TEL2 homolog [K11137]
- sgk2b (125243134): serine/threonine-protein kinase Sgk2b [K13302; EC 2.7.11.1]
- sgk1 (125259684): serine/threonine-protein kinase Sgk1 isoform X1 [K13302; EC 2.7.11.1]
- si:ch211-195b13.1 (125274706): STKc_SGK domain-containing protein isoform X1 [K13302; EC 2.7.11.1]
- slc7a5 (125247464): solute carrier family 7 (L-type amino acid transporter), member 5 [K13780]
- sec13 (125253344): protein SEC13 homolog [K14004]
- 125243714: nucleoporin SEH1 [K14299]
- seh1l (125275194): nucleoporin SEH1 isoform X1 [K14299]
- slc38a9 (125256187): solute carrier family 38 (sodium-coupled neutral amino acid transporter), member 9 [K14995]
- rnf152 (125250568): E3 ubiquitin-protein ligase rnf152 isoform X1 [K15705; EC 2.3.2.27]
- lpin2 (125250102): phosphatidate phosphatase LPIN2 isoform X1 [K15728; EC 3.1.3.4]
- lpin1a (125268893): phosphatidate phosphatase LPIN1 isoform X1 [K15728; EC 3.1.3.4]
- zgc:123305 (125274074): zgc:123305 [K15728; EC 3.1.3.4]
- lpin1b (125278503): phosphatidate phosphatase LPIN1 isoform X1 [K15728; EC 3.1.3.4]
- irs1 (125248458): insulin receptor substrate 1-B isoform X1 [K16172]
- akt1s1 (125276446): uncharacterized protein akt1s1 [K16184]
- rraga (125261076): Ras-related GTP-binding protein A/B [K16185]
- rragca (125243447): Ras-related GTP-binding protein C/D [K16186]
- rragd (125268494): Ras-related GTP-binding protein C/D [K16186]
- rragcb (125275818): Ras-related GTP-binding protein C/D [K16186]
- lamtor5 (125279814): ragulator complex protein LAMTOR5 [K16344]
- stradb (125274145): STE20-related kinase adapter protein beta [K17532]
- prkcbb (125271228): protein kinase C beta type isoform X1 [K19662; EC 2.7.11.13]
- prkcba (125272719): protein kinase C, beta a isoform X1 [K19662; EC 2.7.11.13]
- prkcg (125242974): protein kinase C alpha type [K19663; EC 2.7.11.13]
- grb10b (125243041): growth factor receptor-bound protein 10 isoform X1 [K20064]
- grb10a (125275489): growth factor receptor-bound protein 10a isoform X1 [K20064]
- sesn2 (125275063): sestrin-2 isoform X1 [K20394]
- tbc1d7 (125278576): TBC1 domain family member 7 [K20396]
- lamtor1 (125248710): ragulator complex protein LAMTOR1 [K20397]
- lamtor2 (125243123): ragulator complex protein LAMTOR2 [K20398]
- lamtor4 (125245769): ragulator complex protein LAMTOR4 [K20399]
- fnip1 (125253083): folliculin-interacting protein 1 [K20400]
- fnip2 (125272597): folliculin-interacting protein 2 [K20401]
- deptor (125243109): DEP domain-containing mTOR-interacting protein isoform X1 [K20402]
- si:dkeyp-97e7.9 (125256266): DEP domain-containing mTOR-interacting protein [K20402]
- tti1 (125259996): LOW QUALITY PROTEIN: TELO2-interacting protein 1 homolog [K20403]
- depdc5 (125256728): GATOR complex protein DEPDC5 isoform X1 [K20404]
- nprl2 (125265613): GATOR complex protein NPRL2 [K20405]
- nprl3 (125268826): GATOR complex protein NPRL3 isoform X1 [K20406]
- mios (125243476): GATOR complex protein MIOS [K20407]
- wdr24 (125257973): GATOR complex protein WDR24 isoform X1 [K20408]
- 125258229: GATOR complex protein WDR24-like isoform X1 [K20408]
- wdr59 (125253865): GATOR complex protein WDR59 isoform X1 [K20409]
- mapkap1 (125266911): target of rapamycin complex 2 subunit MAPKAP1 [K20410]
- prr5b (125245542): proline-rich protein 5 isoform X1 [K20411]
- prr5l (125247566): proline-rich protein 5-like [K20411]
- prr5a (125247817): proline-rich protein 5a [K20411]
- 125265142: proline-rich protein 5-like [K20411]
- ulk1b (125252187): serine/threonine-protein kinase ULK1 isoform X1 [K21357; EC 2.7.11.1]
- ulk1a (125279567): serine/threonine-protein kinase ULK1a [K21357; EC 2.7.11.1]
- castor1 (125267317): cytosolic arginine sensor for mTORC1 subunit 1 [K23080]
- castor2 (125267708): cytosolic arginine sensor for mTORC1 subunit 2 [K23081]
